Organism: Xylella fastidiosa 9a5c, genome GCF_000006725.1 (Gammaproteobacteria); 7 of 9 orthologous groups of one pathway present.

- NadB, Aspartate oxidase (COG0029; EC 1.4.3.16): XF_RS08340 (WP_010894390.1, 512 aa)
  L-aspartate + O2 = iminosuccinate + H2O2
- NadA, Quinolinate synthase (COG0379; EC 2.5.1.72): XF_RS08335 (WP_229716486.1, 348 aa)
  iminosuccinate + dihydroxyacetone phosphate = quinolinate + phosphate + 2 H2O + H(+)
- NadC, Nicotinate-nucleotide pyrophosphorylase (COG0157; EC 2.4.2.19): XF_RS08345 (WP_010894391.1, 289 aa)
  nicotinate beta-D-ribonucleotide + CO2 + diphosphate = quinolinate + 5-phospho-alpha-D-ribose 1-diphosphate + 2 H(+)
- PncB, Nicotinate phosphoribosyltransferase (COG1488; EC 6.3.4.21): XF_RS04645 (WP_010893614.1, 394 aa)
  5-phospho-alpha-D-ribose 1-diphosphate + nicotinate + ATP + H2O = nicotinate beta-D-ribonucleotide + ADP + phosphate + diphosphate
- NadD, Nicotinate mononucleotide adenylyltransferase (COG1057; EC 2.7.7.18): XF_RS09420 (WP_010894627.1, 222 aa)
  nicotinate beta-D-ribonucleotide + ATP + H(+) = deamido-NAD(+) + diphosphate
- NadE, NAD+ synthase (COG0171; EC 6.3.1.5): XF_RS08510 (WP_010894420.1, 545 aa)
  deamido-NAD(+) + NH4(+) + ATP = AMP + diphosphate + NAD(+) + H(+)
- PncC, Nicotinamide mononucleotide deamidase (COG1546; EC 3.5.1.42): XF_RS00350 (WP_004087680.1, 162 aa)
  beta-nicotinamide D-ribonucleotide + H2O = nicotinate beta-D-ribonucleotide + NH4(+)
Not found in this genome: NadR (COG1056), NadR3 (COG3172)

Pathway or system: NAD biosynthesis.
